Glutathione metabolism in Thauera phenylacetica B4P

Class: Sulfur metabolism. Proteins placed by automatic annotation (unreviewed entries).

Member: gamma-glutamyltransferase (EC 2.3.2.2); glutathione gamma-glutamate hydrolase (EC 3.4.19.13). Genes: C667_04975 (N6ZUQ3)
  an N-terminal (5-L-glutamyl)-[peptide] + an alpha-amino acid = 5-L-glutamyl amino acid + an N-terminal L-alpha-aminoacyl-[peptide] [RHEA:23904]
  glutathione + H2O = L-cysteinylglycine + L-glutamate [RHEA:28807]
  an S-substituted glutathione + H2O = an S-substituted L-cysteinylglycine + L-glutamate [RHEA:59468]
